NADH dehydrogenase in Bordetella petrii DSM 12804

Genome GCF_000067205.1 (Betaproteobacteria); 13 of 15 orthologous groups present.

- NuoD, NADH:ubiquinone oxidoreductase 49 kD subunit (chain D) (COG0649; EC 7.1.1.2): BPET_RS08550 (WP_012248603.1, 418 aa)
- NuoK, NADH:ubiquinone oxidoreductase subunit 11 or 4L (chain K) (COG0713; EC 7.1.1.2): BPET_RS08585 (WP_012248610.1, 102 aa)
- NuoA, NADH:ubiquinone oxidoreductase subunit 3 (chain A) (COG0838; EC 7.1.1.2): BPET_RS08535 (WP_012248600.1, 119 aa)
- NuoJ, NADH:ubiquinone oxidoreductase subunit 6 (chain J) (COG0839; EC 7.1.1.2): BPET_RS08580 (WP_012248609.1, 215 aa)
- NuoC, NADH:ubiquinone oxidoreductase 27 kD subunit (chain C) (COG0852; EC 7.1.1.2): BPET_RS08545 (WP_012248602.1, 209 aa)
- NuoH, NADH:ubiquinone oxidoreductase subunit 1 (chain H) (COG1005; EC 7.1.1.2): BPET_RS08570 (WP_012248607.1, 357 aa)
- NuoN, NADH:ubiquinone oxidoreductase subunit 2 (chain N) (COG1007; EC 7.1.1.2): BPET_RS08600 (WP_012248613.1, 494 aa)
- NuoM, NADH:ubiquinone oxidoreductase subunit 4 (chain M) (COG1008; EC 7.1.1.2): BPET_RS08595 (WP_012248612.1, 500 aa)
- NuoL, Membrane H+-translocase/NADH:ubiquinone oxidoreductase subunit 5 (chain L)/Multisubunit Na+/H+ antiporter, MnhA subunit (COG1009; EC 7.1.1.2): BPET_RS08590 (WP_012248611.1, 671 aa), BPET_RS13005 (WP_012249483.1, 970 aa)
- NuoG, NADH dehydrogenase/NADH:ubiquinone oxidoreductase 75 kD subunit (chain G) (COG1034; EC 7.1.1.2): BPET_RS08565 (WP_012248606.1, 775 aa)
- NuoI, Formate hydrogenlyase subunit 6/NADH:ubiquinone oxidoreductase 23 kD subunit (chain I) (COG1143; EC 7.1.1.2): BPET_RS08575 (WP_012248608.1, 162 aa), BPET_RS20705 (WP_012250966.1, 96 aa)
- NuoF, NADH:ubiquinone oxidoreductase, NADH-binding 51 kD subunit (chain F) (COG1894; EC 7.1.1.2): BPET_RS08560 (WP_012248605.1, 455 aa), BPET_RS18710 (WP_012250583.1, 522 aa)
- NuoE, NADH:ubiquinone oxidoreductase 24 kD subunit (chain E) (COG1905; EC 7.1.1.2): BPET_RS08555 (WP_012248604.1, 167 aa), BPET_RS18705 (WP_012250582.1, 188 aa)
Not found in this genome: NuoB (COG0377), NDUFA12 (COG3761)
